One subsystem of 16bestgem Undaria pinnatifida, a genome-scale metabolic model of Undaria pinnatifida: 3 reactions and 6 genes.

- N-formimino-L-glutamate + a tetrahydrofolate -> 5-formimidoyltetrahydrofolate + L-glutamate in the cytosol. glutamate formimidoyltransferase, encoded by UNPIN0393CG0060.
- 5-formimidoyltetrahydrofolate + 2 H+ <-> ammonium + a 5,10-methenyltetrahydrofolate in the cytosol. formimidoyltetrahydrofolate cyclodeaminase, encoded by UNPIN0393CG0060.
- a 5,10-methenyltetrahydrofolate + H2O <-> an N10-formyltetrahydrofolate + H+ in the cytosol. 5,10-Methenyltetrahydrofolate 5-hydrolase(decyclizing), encoded by (UNPIN0958CG0040) or (UNPIN0681CG0010) or (UNPIN0958CG0040 and UNPIN2076CG0020 and UNPIN0362CG0150) or (UNPIN2076CG0020) or (UNPIN0372CG0060).

Genes: UNPIN0393CG0060, UNPIN0958CG0040, UNPIN0681CG0010, UNPIN2076CG0020, UNPIN0362CG0150, UNPIN0372CG0060

Subsystem: L-histidine degradation III